# Lipid metabolism > phytosterol biosynthesis > phytosterol glycosylation

Organism: Cenchrus purpureus
Source: MapMan bin assignment (PLAZA 5.0)

Lipid metabolism > phytosterol biosynthesis > phytosterol glycosylation > UDP-glucose:sterol glucosyltransferase (6):
- GWHGAORA002103
- GWHGAORA002124
- GWHGAORA008903
- GWHGAORA030799
- GWHGAORA045561
- GWHGAORA060588

Identifier: 5.5.3
Parent bin: Lipid metabolism > phytosterol biosynthesis
Child terms with annotated genes: Lipid metabolism > phytosterol biosynthesis > phytosterol glycosylation > UDP-glucose:sterol glucosyltransferase (6)
